Organism: Mycoplasma struthionis. Proteins placed by automatic annotation (unreviewed entries).

Sub-pathway: UDP from UMP (UMPK route)
Step 1 of 1: UMP kinase (EC 2.7.4.22). Genes: pyrH (EGN60_00880, A0A3G8LIP2)
  UMP + ATP = UDP + ADP [RHEA:24400]

Pathway: CTP biosynthesis via de novo pathway (pyrimidine metabolism) in Mycoplasma struthionis.
